Amino acid metabolism > biosynthesis > aspartate family > aspartate-derived amino acids > isoleucine > valine/leucine/isoleucine aminotransferase
Cenchrus purpureus, MapMan bin assignment (PLAZA 5.0)

Identifier: 4.1.2.2.8.6
Parent bin: Amino acid metabolism > biosynthesis > aspartate family > aspartate-derived amino acids > isoleucine

Genes assigned to this bin (9):
- GWHGAORA026819
- GWHGAORA054065
- GWHGAORA062625
- GWHGAORA021855
- GWHGAORA054115
- GWHGAORA052893
- GWHGAORA028252
- GWHGAORA064900
- GWHGAORA055158
